# Galactose metabolism - Thiomicrospira cyclica
KEGG pathway tcy00052
Organism: Thiomicrospira cyclica (Prokaryotes > Bacteria > other Gammaproteobacteria > Thiomicrospira)
Projected from a reference pathway through KEGG orthologs, so not all of it need apply to this organism.
Class: Metabolism > Carbohydrate metabolism

Reactions
- UDP-alpha-D-galactose <=> UDP-glucose. UDP-glucose <=> UDP-alpha-D-galactose (R00291, EC 5.1.3.2). Catalysed by UDP-glucose 4-epimerase: Thicy_0906, Thicy_0909.
- D-Tagatose 6-phosphate <=> D-Tagatose 1,6-bisphosphate. D-Tagatose 6-phosphate + ATP <=> D-Tagatose 1,6-bisphosphate + ADP (R03236, EC 2.7.1.11). Catalysed by ATP-dependent phosphofructokinase / diphosphate-dependent phosphofructokinase: Thicy_0357.
- alpha-D-Glucose <=> alpha-D-Glucose 6-phosphate. ATP + alpha-D-Glucose <=> ADP + alpha-D-Glucose 6-phosphate (R01786, EC 2.7.1.2). Catalysed by glucokinase: Thicy_1318.
- D-Glucose 1-phosphate <=> UDP-glucose. UTP + D-Glucose 1-phosphate <=> Diphosphate + UDP-glucose (R00289, EC 2.7.7.9). Catalysed by UTP--glucose-1-phosphate uridylyltransferase: Thicy_0222.
- D-Glucose 1-phosphate <=> alpha-D-Glucose 6-phosphate (R00959, EC 5.4.2.2). Catalysed by phosphoglucomutase: Thicy_0054; phosphomannomutase / phosphoglucomutase: Thicy_0652.
